Organism: Jannaschia rubra. Proteins placed by automatic annotation (unreviewed entries).

Sub-pathway: D-ribose 5-phosphate from beta-D-ribopyranose
Step 2 of 2: ribokinase (EC 2.7.1.15). Genes: rbsK_1 (JAN5088_03399, A0A0M6XWC5)
  D-ribose + ATP = D-ribose 5-phosphate + ADP + H(+) [RHEA:13697]

Pathway: D-ribose degradation (carbohydrate metabolism) in Jannaschia rubra.
